A KEGG organism pathway
Organism: Geobacillus lituanicus (Prokaryotes > Bacteria > Bacilli > Geobacillus)
Derived from the reference map by orthology, which does not show that the pathway is active here.

[Reactions]
  1D-myo-Inositol 3-phosphate => myo-Inositol. 1D-myo-Inositol 3-phosphate + H2O <=> myo-Inositol + Orthophosphate (R01187, EC 3.1.3.25). Catalysed by myo-inositol-1(or 4)-monophosphatase: GLN3_15690.
  Inositol 1-phosphate => myo-Inositol. Inositol 1-phosphate + H2O <=> myo-Inositol + Orthophosphate (R01185, EC 3.1.3.25). Catalysed by myo-inositol-1(or 4)-monophosphatase: GLN3_15690.
  2,4,6/3,5-Pentahydroxycyclohexanone <=> 3D-3,5/4-Trihydroxycyclohexane-1,2-dione. 2,4,6/3,5-Pentahydroxycyclohexanone <=> 3D-3,5/4-Trihydroxycyclohexane-1,2-dione + H2O (R02782, EC 4.2.1.44). Catalysed by inosose dehydratase: GLN3_02675.
  3D-3,5/4-Trihydroxycyclohexane-1,2-dione => 5-Deoxy-D-glucuronate. 3D-3,5/4-Trihydroxycyclohexane-1,2-dione + H2O <=> 5-Deoxy-D-glucuronate (R08603, EC 3.7.1.22). Catalysed by 3D-(3,5/4)-trihydroxycyclohexane-1,2-dione acylhydrolase (decyclizing): GLN3_02680.
  5-Deoxy-D-glucuronate <=> 2-Deoxy-5-keto-D-gluconic acid (R08503, EC 5.3.1.30). Catalysed by 5-deoxy-glucuronate isomerase: GLN3_02670.
  2-Deoxy-5-keto-D-gluconic acid => 2-Deoxy-5-keto-D-gluconic acid 6-phosphate. 2-Deoxy-5-keto-D-gluconic acid + ATP <=> 2-Deoxy-5-keto-D-gluconic acid 6-phosphate + ADP (R05661, EC 2.7.1.92). Catalysed by 5-dehydro-2-deoxygluconokinase: GLN3_02665.
  3-Oxopropanoate => Acetyl-CoA. 3-Oxopropanoate + CoA + NAD+ <=> Acetyl-CoA + CO2 + NADH + H+ (R00705, EC 1.2.1.18, 1.2.1.27). Catalysed by malonate-semialdehyde dehydrogenase (acetylating) / methylmalonate-semialdehyde dehydrogenase: GLN3_02660, GLN3_02905.
  3-Oxopropanoate => Acetyl-CoA. 3-Oxopropanoate + CoA + NADP+ <=> Acetyl-CoA + CO2 + NADPH + H+ (R00706, EC 1.2.1.18). Catalysed by malonate-semialdehyde dehydrogenase (acetylating) / methylmalonate-semialdehyde dehydrogenase: GLN3_02660, GLN3_02905.
  Glycerone phosphate => D-Glyceraldehyde 3-phosphate. D-Glyceraldehyde 3-phosphate <=> Glycerone phosphate (R01015, EC 5.3.1.1). Catalysed by triosephosphate isomerase (TIM): GLN3_08025.
  myo-Inositol 4-phosphate => myo-Inositol. myo-Inositol 4-phosphate + H2O <=> myo-Inositol + Orthophosphate (R01186, EC 3.1.3.25). Catalysed by myo-inositol-1(or 4)-monophosphatase: GLN3_15690.
  1-Keto-D-chiro-inositol <=> 2,4,6/3,5-Pentahydroxycyclohexanone (R09952, EC 5.3.99.11). Catalysed by 2-keto-myo-inositol isomerase: GLN3_02685.
  scyllo-Inositol <=> 2,4,6/3,5-Pentahydroxycyclohexanone. scyllo-Inositol + NAD+ <=> 2,4,6/3,5-Pentahydroxycyclohexanone + NADH + H+ (R09953, EC 1.1.1.370). Catalysed by scyllo-inositol 2-dehydrogenase (NAD+): GLN3_02705.
  scyllo-Inositol <=> 2,4,6/3,5-Pentahydroxycyclohexanone. scyllo-Inositol + NADP+ <=> 2,4,6/3,5-Pentahydroxycyclohexanone + NADPH + H+ (R09954, EC 1.1.1.-). Catalysed by scyllo-inositol 2-dehydrogenase (NADP+): GLN3_08795.

This pathway is Inositol phosphate metabolism - Geobacillus lituanicus.
KEGG pathway gli00562
Class: Metabolism > Carbohydrate metabolism
